A KEGG organism pathway
Organism: Streptococcus pluranimalium (Prokaryotes > Bacteria > Bacilli > Streptococcus)
Genes are placed on KEGG's reference pathway by orthology. The organism may not use every step.

Reactions
  Acrylamide => Acrylic acid. Acrylic acid + Ammonia <=> Acrylamide + H2O (R05551, EC 3.5.1.4). Catalysed by amidase: C0J00_03680, C0J00_04575.
  2-Phenylacetamide => Phenylacetic acid. 2-Phenylacetamide + H2O <=> Phenylacetic acid + Ammonia (R02540, EC 3.5.1.4). Catalysed by amidase: C0J00_03680, C0J00_04575.

Name of this pathway: Styrene degradation - Streptococcus pluranimalium
KEGG pathway splr00643
Class: Metabolism > Xenobiotics biodegradation and metabolism
